L-arabinose degradation via L-arabinitol in Talaromyces pinophilus

Class: Carbohydrate degradation. Proteins placed by automatic annotation (unreviewed entries).

Sub-pathway: D-xylulose 5-phosphate from L-arabinose (fungal route)
Step 4 of 5: D-xylulose reductase (EC 1.1.1.9). Genes: TCE0_026f07855 (A0A0B8N4W5), TCE0_015r03163 (A0A6V8H1C7), TCE0_033r07991 (A0A6V8H8R2)
  xylitol + NAD(+) = D-xylulose + NADH + H(+) [RHEA:20433]
